# Fanconi anemia pathway - Histoplasma mississippiense
KEGG pathway aje03460
Organism: Histoplasma mississippiense (Eukaryotes > Fungi > Ascomycetes > Eurotiomycetes)
Genes are placed on KEGG's reference pathway by orthology. The organism may not use every step.
Class: Genetic Information Processing > Replication and repair

The Fanconi anemia pathway is required for the efficient repair of damaged DNA, especially interstrand cross-links (ICLs). DNA ICL is directly recognized by FANCM and associated proteins, that recruit the FA core complex. The FA core complex monoubiquitinates FANCD2 and FANCI. The monoubiquitinated FANCD2/FANCI becomes an active form and interacts with a series of DNA repair proteins and facilitates downstream repair pathways. Fanconi anemia is caused by mutations in one of at least 13 FA genes and is characterized by congenital growth abnormalities, bone marrow failure and cancer predisposition.

## Interactions and regulation (reference wiring, genes placed by orthology)
* HCAG_04626 [TELO2] activates HCAG_07664 [ATR].
* The complex of HCAG_03727 [BLM] + HCAG_05320 [TOP3] binds HCAG_02026 [RFA1]/HCAG_01084 [RFA2].
* HCAG_04663 [FAN1] activates HCAG_05977 [PMS2].

## Genes
* HCAG_07664: similar to UVSB PI-3 kinase [K06640; EC 2.7.11.1]
* HCAG_01096: hypothetical protein [K11511]
* HCAG_04626: hypothetical protein [K11137]
* HCAG_02649: hypothetical protein [K15361]
* HCAG_03403: DNA repair protein RAD51 [K04482]
* HCAG_04663: hypothetical protein [K15363; EC 3.1.21.-, 3.1.4.1]
* HCAG_05977: hypothetical protein [K10858]
* HCAG_03749: similar to DNA damage repair protein Mus42 [K03515; EC 2.7.7.-]
* HCAG_01161: hypothetical protein [K02350; EC 2.7.7.7]
* HCAG_01650: hypothetical protein [K03510; EC 2.7.7.7]
* HCAG_07918: hypothetical protein [K03511; EC 2.7.7.7]
* HCAG_05320: DNA topoisomerase III [K03165; EC 5.6.2.1]
* HCAG_03727: hypothetical protein [K10901; EC 5.6.2.4]
* HCAG_02026: hypothetical protein [K07466]
* HCAG_01084: hypothetical protein [K10739]
* HCAG_06635: hypothetical protein [K08991; EC 3.1.22.-]
* HCAG_00331: hypothetical protein [K10882; EC 3.1.22.-]
* HCAG_03230: hypothetical protein [K10848; EC 3.1.-.-]
